Protein biosynthesis > mRNA quality control > NMD Nonsense-Mediated Decay > effector protein (SMG7)
Oryza brachyantha, MapMan bin assignment (PLAZA 5.0)

Identifier: 17.3.2.6
Parent bin: Protein biosynthesis > mRNA quality control > NMD Nonsense-Mediated Decay

Genes assigned to this bin (1):
- LOC102718668 (protein SMG7)
